Cell cycle organisation > mitosis and meiosis > chromatin condensation > condensin I complex > component CAP-H
Davidia involucrata, MapMan bin assignment (PLAZA 5.0)

Identifier: 13.3.1.2.3
Parent bin: Cell cycle organisation > mitosis and meiosis > chromatin condensation > condensin I complex

Genes assigned to this bin (4):
Dinv08745, Dinv22243, Dinv22244, Dinv39731
